Pathway: Retinol metabolism - Bombus impatiens (common eastern bumble bee)
KEGG pathway bim00830
Organism: Bombus impatiens (common eastern bumble bee) (Eukaryotes > Animals > Insects > Hymenoptera)
Genes are placed on KEGG's reference pathway by orthology. The organism may not use every step.
Class: Metabolism > Metabolism of cofactors and vitamins

Reactions
* Retinoate => all-trans-Retinoyl-beta-glucuronide. Retinoate + UDP-glucuronate <=> all-trans-Retinoyl-beta-glucuronide + UDP (R02902, EC 2.4.1.17). Catalysed by glucuronosyltransferase: 100741391, 100741752, 100742237, 100743908, 100744195, 100744312, 100744554, 100740299, 100740744, 100750122.
* 11-cis-Retinol => 11-cis-Retinyl palmitate. Palmitoyl-CoA + 11-cis-Retinol <=> CoA + 11-cis-Retinyl palmitate (R08381, EC 2.3.1.76). Catalysed by diacylglycerol O-acyltransferase 1: mdy (100744121).
* 9-cis-Retinol <=> 9-cis-Retinal. 9-cis-Retinol + NADP+ <=> 9-cis-Retinal + NADPH + H+ (R08383, EC 1.1.1.-). Catalysed by dehydrogenase/reductase SDR family member 4: 100749244; retinol dehydrogenase 12: 100745829, 100747931.
* Retinol <=> Retinal. Retinol + NAD+ <=> Retinal + NADH + H+ (R02124, EC 1.1.1.1, 1.1.1.105). Catalysed by S-(hydroxymethyl)glutathione dehydrogenase / alcohol dehydrogenase: Fdh (100744734); all-trans-retinol dehydrogenase (NAD+): 100740757, 100740999, firl (100744378), Ldsdh1 (100747729).
* Retinol => Retinyl ester. Acyl-CoA + Retinol <=> CoA + Retinyl ester (R02366, EC 2.3.1.76). Catalysed by diacylglycerol O-acyltransferase 1: mdy.
* Retinol <=> Retinyl palmitate. Palmitoyl-CoA + Retinol <=> CoA + Retinyl palmitate (R02367, EC 2.3.1.76). Catalysed by diacylglycerol O-acyltransferase 1: mdy.
* Retinol <=> Retinal. Retinol + NADP+ <=> Retinal + NADPH + H+ (R08379, EC 1.1.1.300). Catalysed by dehydrogenase/reductase SDR family member 4: 100749244; retinol dehydrogenase 12: 100745829, 100747931; retinol dehydrogenase 13: 100746219.
